Pathway: Exopolysaccharide biosynthesis - Chondrus crispus (carragheen)
KEGG pathway ccp00543
Organism: Chondrus crispus (carragheen) (Eukaryotes > Plants > Red algae > Florideophyceae)
Derived from the reference map by orthology, which does not show that the pathway is active here.
Only part of this genome's gene assignments is listed here.
Class: Metabolism > Glycan biosynthesis and metabolism

[Genes]
- CHC_T00008894001: Serine O-acetyltransferase SAT [K00640; EC 2.3.1.30]
